Acarbose and validamycin biosynthesis - Ignavibacterium album
KEGG pathway ial00525
Organism: Ignavibacterium album (Prokaryotes > Bacteria > Ignavibacteriota > Ignavibacterium)
Projected from a reference pathway through KEGG orthologs, so not all of it need apply to this organism.
Class: Metabolism > Biosynthesis of other secondary metabolites

## Reactions
- D-Glucose 1-phosphate => dTDP-glucose. dTTP + D-Glucose 1-phosphate <=> Diphosphate + dTDP-glucose (R02328, EC 2.7.7.24). Catalysed by glucose-1-phosphate thymidylyltransferase: rfbA (IALB_2963).
- dTDP-glucose => dTDP-4-oxo-6-deoxy-D-glucose. dTDP-glucose <=> dTDP-4-oxo-6-deoxy-D-glucose + H2O (R06513, EC 4.2.1.46). Catalysed by dTDP-glucose 4,6-dehydratase: IALB_0715, IALB_1403.
